CTP biosynthesis via de novo pathway in Liquorilactobacillus aquaticus DSM 21051

Class: Pyrimidine metabolism. Proteins placed by automatic annotation (unreviewed entries).

Sub-pathway: UDP from UMP (UMPK route)
Step 1 of 1: UMP kinase (EC 2.7.4.22). Genes: pyrH (FC19_GL000707, A0A0R2CYR0)
  UMP + ATP = UDP + ADP [RHEA:24400]

Sub-pathway: CTP from UDP
Step 2 of 2: CTP synthase (glutamine hydrolyzing) (EC 6.3.4.2). Genes: pyrG (FC19_GL001024, A0A0R2D701)
  UTP + L-glutamine + ATP + H2O = CTP + L-glutamate + ADP + phosphate + 2 H(+) [RHEA:26426]
  UTP + NH4(+) + ATP = CTP + ADP + phosphate + 2 H(+) [RHEA:16597]
  L-glutamine + H2O = L-glutamate + NH4(+) [RHEA:15889]
